Urate degradation in Ascosphaera apis ARSEF 7405

Class: Purine metabolism. Proteins placed by automatic annotation (unreviewed entries).

Sub-pathway: (S)-allantoin from urate
Step 1 of 3: factor independent urate hydroxylase (EC 1.7.3.3). Genes: AAP_02100 (A0A168AJM6)
  urate + O2 + H2O = 5-hydroxyisourate + H2O2 [RHEA:21368]
